EMBL GEMs Lactobacillus senmaizukei DSM 21775 NBRC 103853: Folate Metabolism
Organism: Lactobacillus senmaizukei DSM 21775 NBRC 103853
10 reactions and 6 genes.
The model file names no subsystems; reactions are grouped by the subsystem or pathway that their identifiers have in BiGG, VMH, KEGG or MetaCyc, so a group may be only a fragment of its pathway.

reaction | equation | compartment | EC | gene rule | PMID
Formate-tetrahydrofolate ligase | ATP + Formate + 5,6,7,8-Tetrahydrofolate -> 10-Formyltetrahydrofolate + ADP + Phosphate | cytosol | 6.3.4.3 | WP_061776460.1 | -
Methenyltetrahydrofolate cyclohydrolase | H2O + 5,10-Methenyltetrahydrofolate <-> 10-Formyltetrahydrofolate + H+ | cytosol | 3.5.4.9 | WP_061776460.1 or WP_061776936.1 | -
Glycolaldehyde dehydrogenase | Glycolaldehyde + H2O + NAD+ -> Glycolate + 2 H+ + NADH | cytosol | 1.2.1.21 | - | -
Glycine Cleavage System | Glycine + NAD+ + 5,6,7,8-Tetrahydrofolate -> CO2 + 5,10-Methylenetetrahydrofolate + NADH + Ammonium | cytosol | 2.1.2.10 | WP_061776815.1 | -
Methylenetetrahydrofolate dehydrogenase (NADP) | 5,10-Methylenetetrahydrofolate + NADP+ <-> 5,10-Methenyltetrahydrofolate + NADPH | cytosol | 1.5.1.5 | WP_061776936.1 | -
Tetrahydrofolate aminomethyltransferase | H2O + 5,10-Methenyltetrahydrofolate -> 5-Formyltetrahydrofolate + H+ | cytosol | 2.1.2.10 | WP_061776830.1 | -
5 formethyltetrahydrofolate cyclo ligase | 5-Formyltetrahydrofolate + ATP -> ADP + 5,10-Methenyltetrahydrofolate + Phosphate | cytosol | 6.3.3.2 | WP_061776920.1 | -
Methylenetetrahydrofolate dehydrogenase  NAD | 5,10-Methylenetetrahydrofolate + NAD+ -> 5,10-Methenyltetrahydrofolate + NADH | cytosol | 1.5.1.15 | WP_061776936.1 | -
Dihydrofolate reductase | 7,8-Dihydrofolate + NADP+ <-> NADPH + Folate | cytosol | - | WP_061776895.1 | -
Folate reductase | NADPH + Folate -> 7,8-Dihydrofolate + NADP+ | cytosol | 1.5.1.3 | - | -

Genes: WP_061776895.1, WP_061776920.1, WP_061776460.1, WP_061776815.1, WP_061776936.1, WP_061776830.1